One subsystem of EMBL GEMs Lactobacillus vini DSM 20605, a genome-scale metabolic model of Lactobacillus vini DSM 20605: 21 reactions and 31 genes.
The model file names no subsystems; reactions are grouped by the subsystem or pathway that their identifiers have in BiGG, VMH, KEGG or MetaCyc, so a group may be only a fragment of its pathway.

1. Enolase, EC 4.2.1.11
   D-Glycerate 2-phosphate ⇌ H2O + Phosphoenolpyruvate  (cytosol)
   Genes: WP_010580758.1 or WP_010581331.1

2. Pyruvate kinase, EC 2.7.1.40
   ADP + H+ + Phosphoenolpyruvate → ATP + Pyruvate  (cytosol)
   Genes: WP_010580313.1

3. L-lactate dehydrogenase, EC 1.1.1.27
   L-Lactate + NAD+ ⇌ H+ + NADH + Pyruvate  (cytosol)
   Genes: WP_010580386.1 or WP_010580938.1

4. Pyruvate dehydrogenase, EC 2.3.1.12
   CoA + NAD+ + Pyruvate → Acetyl-CoA + CO2 + NADH  (cytosol)
   Genes: (WP_010580931.1 and WP_010580932.1 and WP_010580933.1) or (WP_010580931.1 and WP_010580932.1 and WP_010580933.1 and WP_010580934.1)

5. Phosphoenolpyruvate synthase, EC 2.7.9.2
   ATP + H2O + Pyruvate → AMP + 2 H+ + Phosphoenolpyruvate + Phosphate  (cytosol)
   Genes: WP_010581012.1

6. Glycine-cleavage complex, EC 1.8.1.4
   NAD+ + Dihydrolipolprotein → H+ + NADH + Lipoylprotein  (cytosol)
   Genes: WP_010580931.1

7. Phosphoglycerate mutase, EC 5.4.2.12
   D-Glycerate 2-phosphate ⇌ 3-Phospho-D-glycerate  (cytosol)
   Genes: WP_010579444.1 or WP_010579668.1 or WP_010580612.1 or WP_010580648.1 or WP_010581362.1

8. Phosphoglycerate kinase, EC 2.7.2.3
   3-Phospho-D-glycerate + ATP ⇌ 3-Phospho-D-glyceroyl phosphate + ADP  (cytosol)
   Genes: WP_010580756.1

9. Glyceraldehyde-3-phosphate dehydrogenase, EC 1.2.1.59
   Glyceraldehyde 3-phosphate + NAD+ + Phosphate ⇌ 3-Phospho-D-glyceroyl phosphate + H+ + NADH  (cytosol)
   Genes: WP_010580755.1 or WP_010581002.1

10. Fructose-bisphosphate aldolase, EC 4.1.2.13
   D-Fructose 1,6-bisphosphate ⇌ Dihydroxyacetone phosphate + Glyceraldehyde 3-phosphate  (cytosol)
   Genes: WP_010580073.1

11. Triose-phosphate isomerase, EC 5.3.1.1
   Dihydroxyacetone phosphate ⇌ Glyceraldehyde 3-phosphate  (cytosol)
   Genes: WP_010580757.1

12. Fructose-bisphosphatase, EC 3.1.3.11
   D-Fructose 1,6-bisphosphate + H2O → D-Fructose 6-phosphate + Phosphate  (cytosol)
   Genes: WP_010581367.1

13. Phosphofructokinase, EC 2.7.1.11
   ATP + D-Fructose 6-phosphate → ADP + D-Fructose 1,6-bisphosphate + H+  (cytosol)
   Genes: WP_010580314.1

14. Glucose-6-phosphate isomerase, EC 5.3.1.9
   D-Glucose 6-phosphate ⇌ D-Fructose 6-phosphate  (cytosol)
   Genes: WP_010579778.1

15. Glucose-6-phosphate phosphatase, EC 3.1.3.9
   D-Glucose 6-phosphate + H2O → D-Glucose + Phosphate  (cytosol)
   Genes: WP_010580032.1

16. Hexokinase (D-glucose:ATP), EC 2.7.1.2
   ATP + D-Glucose → ADP + D-Glucose 6-phosphate + H+  (cytosol)
   Genes: WP_010580765.1

17. 1,4-alpha-glucan branching enzyme (glycogen -> bglycogen), EC 2.4.1.18
   Glycogen → Branching glycogen  (cytosol)
   Genes: WP_040525151.1

18. Glycogen debranching enzyme (bglycogen -> glycogen), EC 2.4.1.18
   Branching glycogen → Glycogen  (cytosol)

19. Glycogen phosphorylase
   Glycogen + Phosphate → D-Glucose 1-phosphate  (cytosol)
   Genes: WP_010581550.1 or WP_040525151.1

20. Glucose-1-phosphate adenylyltransferase, EC 2.7.7.27
   ATP + D-Glucose 1-phosphate + H+ → ADPglucose + Diphosphate  (cytosol)
   Genes: WP_010580449.1 or WP_010581547.1 or WP_010581548.1

21. Glycogen synthase (ADPGlc), EC 2.4.1.21
   ADPglucose → ADP + Glycogen + H+  (cytosol)
   Genes: WP_010581549.1

Subsystem: Glycolysis / Gluconeogenesis